Organism: Mus musculus (translated from human by orthology)
Evidence: text mining, prediction, high-throughput screens or automatic expansion of pathway diagrams; not curated as such by hand

Text-mined or predicted regulation:
- Transcription factors without a cited paper, each regulates transcription of [this gene product]: Brf2, Deaf1 [ReMap, DoRothEA confidence D]; Egr1, Ets1, Fos, Tfap2c [PAZAR, DoRothEA confidence D]

Target: Dazap2
Identifier: Q9DCP9
Protein name: DAZ-associated protein 2